A KEGG organism pathway
Organism: Glaesserella sp. 15-184 (Prokaryotes > Bacteria > other Gammaproteobacteria > Glaesserella)
Genes are placed on KEGG's reference pathway by orthology. The organism may not use every step.
Only part of this genome's gene assignments is listed here.

## Reactions
* Hydrogen selenide => Selenophosphoric acid. ATP + Hydrogen selenide + H2O <=> AMP + Selenophosphoric acid + Orthophosphate (R03595, EC 2.7.9.3). Catalysed by selenide, water dikinase: CJD39_01930.
* L-Seryl-tRNA(Sec) + Selenophosphoric acid => L-Selenocysteinyl-tRNA(Sec). L-Seryl-tRNA(Sec) + Selenophosphoric acid <=> L-Selenocysteinyl-tRNA(Sec) + Orthophosphate (R08219, EC 2.9.1.1). Catalysed by L-seryl-tRNA(Ser) seleniumtransferase: CJD39_08140.
* L-Selenocysteine => L-Selenocystathionine. O-Phosphorylhomoserine + L-Selenocysteine <=> L-Selenocystathionine + Orthophosphate (R04944, EC 2.5.1.48). Catalysed by cystathionine gamma-synthase: CJD39_02650.
* L-Selenocystathionine => Selenohomocysteine. L-Selenocystathionine + H2O <=> Selenohomocysteine + Ammonia + Pyruvate (R04941, EC 4.4.1.13). Catalysed by cysteine-S-conjugate beta-lyase: CJD39_05375; cysteine-S-conjugate beta-lyase: CJD39_10045.
* Selenohomocysteine => L-Selenomethionine. Selenohomocysteine + 5-Methyltetrahydropteroyltri-L-glutamate <=> L-Selenomethionine + Tetrahydropteroyltri-L-glutamate (R09365, EC 2.1.1.13, 2.1.1.14). Catalysed by 5-methyltetrahydrofolate--homocysteine methyltransferase: CJD39_04795; 5-methyltetrahydropteroyltriglutamate--homocysteine methyltransferase: CJD39_00465.
* L-Selenomethionine => Selenomethionyl-tRNA(Met). ATP + L-Selenomethionine + tRNA(Met) <=> AMP + Diphosphate + Selenomethionyl-tRNA(Met) (R04773, EC 6.1.1.10). Catalysed by methionyl-tRNA synthetase: metG (CJD39_06680).
* L-Selenocysteine => L-Selenocystathionine. O-Succinyl-L-homoserine + L-Selenocysteine <=> L-Selenocystathionine + Succinate (R04946, EC 2.5.1.48). Catalysed by cystathionine gamma-synthase: CJD39_02650.
* Selenite => Hydrogen selenide. Hydrogen selenide + 3 NADP+ + 3 H2O <=> Selenite + 3 NADPH + 5 H+ (R03596, EC 1.8.1.9). Catalysed by thioredoxin reductase (NADPH): trxB (CJD39_06000).
* Methylselenic acid => Methaneselenol. 2 NADPH + 2 H+ + Methylselenic acid <=> 2 NADP+ + 2 H2O + Methaneselenol (R09372, EC 1.8.1.9). Catalysed by thioredoxin reductase (NADPH): trxB.

The pathway described above: Selenocompound metabolism - Glaesserella sp. 15-184
KEGG pathway gle00450
Class: Metabolism > Metabolism of other amino acids
